# RNA biosynthesis > transcriptional regulation > transcription factor (S1Fa)

Organism: Populus trichocarpa
Source: MapMan bin assignment (PLAZA 5.0)

Genes assigned to this bin (2):
- LOC18100218 (DNA-binding protein S1FA)
- LOC7465307 (DNA-binding protein S1FA)

Identifier: 15.5.31
Parent bin: RNA biosynthesis > transcriptional regulation
